EMBL GEMs Dactylosporangium aurantiacum NRRL B 8018: Redox Metabolism
Organism: Dactylosporangium aurantiacum NRRL B 8018
6 reactions and 10 genes.
The model file names no subsystems; reactions are grouped by the subsystem or pathway that their identifiers have in BiGG, VMH, KEGG or MetaCyc, so a group may be only a fragment of its pathway.

reaction | equation | compartment | EC | gene rule | PMID
BMNMSHS | Mycothiol (reduced) + Bimane => 2 H+ + Bimane conjugated mycothiol (mtb) | cytosol | - | - | -
CIGAMS: Cys-1D-myo-inositol 2-deoxy-D-glucopyranoside synthase | ATP + L-Cysteine + 1D-myo-inositol 2-deoxy-D-glucopyranoside => AMP + 2 H+ + Diphosphate + Cys-1D-myo-inositol 2-deoxy-D-glucopyranoside | cytosol | - | WP_033357188.1 | -
CYTBD2 | 2 H+ [cytosol] + Menaquinol 8 [cytosol] + 0.5 O2 [cytosol] => H2O [cytosol] + Menaquinone 8 [cytosol] + 2 H+ [extracellular space] | several | - | WP_033360049.1 and WP_033360050.1 and WP_052386890.1 and WP_063745528.1 | -
FCOAH2: Formyl coa hydrolase | Formyl-CoA + H2O => CoA + Formate + H+ | cytosol | 3.1.2.10 | WP_033359687.1 | -
PRDX: Peroxidase (multiple substrates) | Hydrogen peroxide + Methanol => Formaldehyde + 2 H2O | cytosol | 1.11.1.7 | WP_033360771.1 | -
ALDD1: Aldehyde dehydrogenase  formaldehyde  NAD | Formaldehyde + H2O + NAD+ => Formate + 2 H+ + NADH | cytosol | 1.2.1.46 | WP_033358342.1 or WP_033360103.1 or WP_033363059.1 | -

Genes: WP_033358342.1, WP_033360103.1, WP_033363059.1, WP_033357188.1, WP_033360049.1, WP_033360050.1, WP_052386890.1, WP_063745528.1, WP_033359687.1, WP_033360771.1